Organism: Saliterribacillus persicus. Proteins placed by automatic annotation (unreviewed entries).

Sub-pathway: 5-phospho-alpha-D-ribose 1-diphosphate from D-ribose 5-phosphate (route I)
Step 1 of 1: ribose-phosphate diphosphokinase (EC 2.7.6.1). Genes: prs (DFR57_12034, A0A368X537), prs (DFR57_103105, A0A368Y4Z3)
  D-ribose 5-phosphate + ATP = 5-phospho-alpha-D-ribose 1-diphosphate + AMP + H(+) [RHEA:15609]

Not placed at a step:
Member: phosphopentomutase (EC 5.4.2.7). Genes: deoB (DFR57_11230, A0A368XA65)
  alpha-D-ribose 1-phosphate = D-ribose 5-phosphate [RHEA:18793]
  2-deoxy-alpha-D-ribose 1-phosphate = 2-deoxy-D-ribose 5-phosphate [RHEA:27658]

Pathway: 5-phospho-alpha-D-ribose 1-diphosphate biosynthesis (metabolic intermediate biosynthesis) in Saliterribacillus persicus.
